# Protein biosynthesis > ribosome biogenesis > large ribosomal subunit (LSU) > LSU proteome > component uL15

Organism: Spirodela polyrhiza
Source: MapMan bin assignment (MapMan store resource 545)

Genes assigned to this bin (2):
- spipo4g0020000
- spipo15g0004700

Identifier: 17.1.2.1.16
Parent bin: Protein biosynthesis > ribosome biogenesis > large ribosomal subunit (LSU) > LSU proteome
